L-threonine degradation via oxydo-reductase pathway in Parahaliea maris

Class: Amino-acid degradation. Proteins placed by automatic annotation (unreviewed entries).

Sub-pathway: glycine from L-threonine
Step 1 of 2: L-threonine 3-dehydrogenase (EC 1.1.1.103). Genes: tdh (FV139_19945, A0A5C8ZPA1)
  L-threonine + NAD(+) = (2S)-2-amino-3-oxobutanoate + NADH + H(+) [RHEA:13161]
Step 2 of 2: glycine C-acetyltransferase (EC 2.3.1.29). Genes: kbl (FV139_19950, A0A5C8ZM57)
  glycine + acetyl-CoA = (2S)-2-amino-3-oxobutanoate + CoA [RHEA:20736]
